INO80 family mediated chromatin remodeling pathway
Chlorocebus sabaeus, Rat Genome Database Pathway Ontology annotations

The INO80 (inositol requiring 80) family of remodelers has been initially purified from Saccharomyces cerevisiae. It promotes transcriptional activation and DNA repair.

Identifier: PW:0001408
Parent terms: is a chromatin remodeling pathway
Evidence codes: ISO sequence orthology

Genes annotated directly (33):
- ING3 (inhibitor of growth family member 3): ISO PMID:21502417
- NFRKB (nuclear factor related to kappaB binding protein): ISO PMID:21502417
- ACTL6A (actin like 6A): ISO PMID:21502417
- ACTR8 (actin related protein 8): ISO PMID:21502417
- INO80C (INO80 complex subunit C): ISO PMID:21502417
- RUVBL1 (RuvB like AAA ATPase 1): ISO PMID:21502417
- BRD8 (bromodomain containing 8): ISO PMID:21502417
- INO80B (INO80 complex subunit B): ISO PMID:21502417
- ACTR6 (actin related protein 6): ISO PMID:21502417
- ACTR5 (actin related protein 5): ISO PMID:21502417
- MCRS1 (microspherule protein 1): ISO PMID:21502417
- INO80D (INO80 complex subunit D): ISO PMID:21502417
- UCHL5 (ubiquitin C-terminal hydrolase L5): ISO PMID:21502417
- YEATS4 (YEATS domain containing 4): ISO PMID:21502417
- EP400 (E1A binding protein p400): ISO PMID:21502417
- ACTB (actin beta): ISO PMID:21502417
- MRGBP (MRG domain binding protein): ISO PMID:21502417
- MORF4L1 (mortality factor 4 like 1): ISO PMID:21502417
- RUVBL2 (RuvB like AAA ATPase 2): ISO PMID:21502417
- MORF4L2 (mortality factor 4 like 2): ISO PMID:21502417
- EPC2 (enhancer of polycomb 2): ISO PMID:21502417
- YY1 (YY1 transcription factor): ISO PMID:21502417
- INO80 (INO80 complex ATPase subunit): ISO PMID:21502417
- TFPT (TCF3 fusion partner): ISO PMID:21502417
- DMAP1 (DNA methyltransferase 1 associated protein 1): ISO PMID:21502417
- ZNHIT1 (zinc finger HIT-type containing 1): ISO PMID:21502417
- KAT5 (lysine acetyltransferase 5): ISO PMID:21502417
- EPC1 (enhancer of polycomb homolog 1): ISO PMID:21502417
- TRRAP (transformation/transcription domain associated protein): ISO PMID:21502417
- SRCAP (Snf2 related CREBBP activator protein): ISO PMID:21502417
- MEAF6 (MYST/Esa1 associated factor 6): ISO PMID:21502417
- VPS72 (vacuolar protein sorting 72 homolog): ISO PMID:21502417
- INO80E (INO80 complex subunit E): ISO PMID:21502417
